Glycine biosynthesis in Rubellimicrobium mesophilum DSM 19309

Class: Amino-acid biosynthesis. Proteins placed by automatic annotation (unreviewed entries).

Sub-pathway: glycine from L-serine
Step 1 of 1: glycine hydroxymethyltransferase (EC 2.1.2.1). Genes: glyA (Rumeso_01387, A0A017HRA9), glyA (Rumeso_01392, A0A017HRB5), glyA (Rumeso_00301, A0A017HVE0)
  (6R)-5,10-methylene-5,6,7,8-tetrahydrofolate + glycine + H2O = (6S)-5,6,7,8-tetrahydrofolate + L-serine [RHEA:15481]
